Lysine degradation - Trinickia caryophylli
KEGG pathway tcar00310
Organism: Trinickia caryophylli (Prokaryotes > Bacteria > Betaproteobacteria > Trinickia)
Projected from a reference pathway through KEGG orthologs, so not all of it need apply to this organism.
Class: Metabolism > Amino acid metabolism

Reactions
  5-Oxopentanoate <=> Glutarate. 5-Oxopentanoate + NAD+ + H2O <=> Glutarate + NADH + H+ (R02401, EC 1.2.1.20). Catalysed by succinate-semialdehyde dehydrogenase / glutarate-semialdehyde dehydrogenase: U0034_26555, U0034_28665, U0034_01515, U0034_21410, U0034_23055.
  Glutarate => Glutaryl-CoA. Glutarate + Succinyl-CoA <=> Glutaryl-CoA + Succinate (R13035, EC 2.8.3.-). Catalysed by glutaryl-CoA transferase: U0034_24665, U0034_17075.
  Glutaryl-CoA => Crotonoyl-CoA. Glutaryl-CoA + Electron-transferring flavoprotein <=> Crotonoyl-CoA + Reduced electron-transferring flavoprotein + CO2 (R02488, EC 1.3.8.6). Catalysed by glutaryl-CoA dehydrogenase: U0034_05485.
  Crotonoyl-CoA => (S)-3-Hydroxybutanoyl-CoA. (S)-3-Hydroxybutanoyl-CoA <=> Crotonoyl-CoA + H2O (R03026, EC 4.2.1.17). Catalysed by enoyl-CoA hydratase: U0034_07040.
  Acetoacetyl-CoA => Acetyl-CoA. 2 Acetyl-CoA <=> CoA + Acetoacetyl-CoA (R00238, EC 2.3.1.9). Catalysed by acetyl-CoA C-acetyltransferase: U0034_00135, bktB (U0034_00160), U0034_11545, U0034_19050, U0034_20015.
  D-Lysine <=> 6-Amino-2-oxohexanoate (R13034). Catalysed by D-lysine oxidase: U0034_23120.
  Delta1-Piperideine-2-carboxylate => L-Pipecolate. L-Pipecolate + NADP+ <=> Delta1-Piperideine-2-carboxylate + NADPH + H+ (R02203, EC 1.5.1.1). Catalysed by 1-piperideine-2-carboxylate/1-pyrroline-2-carboxylate reductase [NAD(P)H]: lhpI (U0034_23370).
  L-2-Aminoadipate 6-semialdehyde <=> L-2-Aminoadipate (R13037). Catalysed by L-aminoadipate-semialdehyde dehydrogenase: U0034_27970, U0034_22240.
  [Dihydrolipoyllysine-residue succinyltransferase] S-glutaryldihydrolipoyllysine => Glutaryl-CoA. Glutaryl-CoA + Enzyme N6-(dihydrolipoyl)lysine <=> CoA + [Dihydrolipoyllysine-residue succinyltransferase] S-glutaryldihydrolipoyllysine (R02571, EC 2.3.1.61). Catalysed by 2-oxoglutarate dehydrogenase E2 component (dihydrolipoamide succinyltransferase): odhB (U0034_18250).
  Enzyme N6-(dihydrolipoyl)lysine => Enzyme N6-(lipoyl)lysine. Enzyme N6-(dihydrolipoyl)lysine + NAD+ <=> Enzyme N6-(lipoyl)lysine + NADH + H+ (R07618, EC 1.8.1.4). Catalysed by dihydrolipoyl dehydrogenase: lpdA (U0034_02850), lpdA (U0034_18255).
  Delta1-Piperideine-2-carboxylate => L-Pipecolate. L-Pipecolate + NAD+ <=> Delta1-Piperideine-2-carboxylate + NADH + H+ (R02201, EC 1.5.1.1). Catalysed by 1-piperideine-2-carboxylate/1-pyrroline-2-carboxylate reductase [NAD(P)H]: lhpI.
  4-Trimethylammoniobutanal => 4-Trimethylammoniobutanoate. 4-Trimethylammoniobutanal + NAD+ + H2O <=> 4-Trimethylammoniobutanoate + NADH + H+ (R03283, EC 1.2.1.3). Catalysed by aldehyde dehydrogenase (NAD+): U0034_01545, U0034_02410, U0034_10925, U0034_12345, U0034_12840, U0034_14575, U0034_14935, U0034_21350, U0034_00205.
